Organism: Salvia bowleyana
Source: MapMan bin assignment (PLAZA 5.0)

UDP-N-acetylmuramic acid pentapeptide formation (3):
SalBow2G1914, SalBow1G4020, SalBow5G4224

GlcNAc:UDP-N-acetylmuramic acid pentapeptide-PP-undecaprenol formation (2):
SalBow5G0499, SalBow8G2368

Cross-linking (2):
SalBow7G0429, SalBow7G3869

MapMan bin: Cell cycle organisation > organelle division > plastid division > peptidoglycan system
Identifier: 13.6.1.8
Parent bin: Cell cycle organisation > organelle division > plastid division
Child terms with annotated genes: Cell cycle organisation > organelle division > plastid division > peptidoglycan system > UDP-N-acetylmuramic acid pentapeptide formation (3); Cell cycle organisation > organelle division > plastid division > peptidoglycan system > GlcNAc:UDP-N-acetylmuramic acid pentapeptide-PP-undecaprenol formation (2); Cell cycle organisation > organelle division > plastid division > peptidoglycan system > peptidoglycan cross-linking (2)
